TGF-beta signaling pathway - Colletes gigas
KEGG pathway cgig04350
Organism: Colletes gigas (Eukaryotes > Animals > Insects > Hymenoptera)
Derived from the reference map by orthology, which does not show that the pathway is active here.
Class: Environmental Information Processing > Signal transduction

Interactions and regulation (reference wiring, genes placed by orthology):
mav/122398360 [BMP4] activates tkv/sax.
tkv/sax activates Mad by phosphorylation.
tkv/sax binds wit and fra.
Actbeta activates tkv/sax.
122402017 [NBL1] inhibits mav/122398360 [BMP4].
mav/122398360 [BMP4] activates wit.
sog inhibits mav/122398360 [BMP4].
122398360 [BMP4] activates tkv/sax.
Mad activates Med.
122404692 [BAMBI] inhibits tkv/sax.
The complex of Med + Mad induces expression of emc.
rl inhibits Mad and Smox.
Smox activates Med.
MAN1 inhibits Mad and Smox.
122404692 [BAMBI] inhibits babo.
babo activates Smox by phosphorylation.
Dad inhibits Smox and Mad.
Dad binds Smurf.
Smurf inhibits babo.
Sara dissociates from Smox.
The complex of Med + Smox activates the complex of Dp + 122398588 [E2F4_5] + 122395610 [RBL1].
The complex of Dp + 122398588 [E2F4_5] + 122395610 [RBL1] represses expression of Myc.
The complex of SkpA + Cul1 + Roc1a inhibits Smox.
122399708 [SKI] binds the complex of Smr + HDAC1 + Sin3A.
The complex of 122399708 [SKI] + Smr + HDAC1 + Sin3A inhibits Med.
122399191 [TGIF1] inhibits Smox.
122398986 [FST] inhibits Actbeta.
Actbeta activates put.
122404692 [BAMBI] inhibits sax.
sax activates Smox by phosphorylation.
Rho1 activates 122403237 [ROCK1].
mts/Pp2A-29B activates 122395096 [RPS6KB]/122398372 [RPS6KB] by dephosphorylation.

Genes:
SkpA (122398002): S-phase kinase-associated protein 1 [K03094]
Cul1 (122403141): cullin-1 [K03347]
Pp2A-29B (122403816): serine/threonine-protein phosphatase 2A regulatory subunit A [K03456]
Roc1a (122398060): RING-box protein 1A [K03868; EC 2.3.2.32]
rl (122398575): mitogen-activated protein kinase 1 [K04371; EC 2.7.11.24]
Myc (122404504): Myc proto-oncogene protein [K04377]
mts (122404440): serine/threonine-protein phosphatase 2A catalytic subunit alpha isoform [K04382; EC 3.1.3.16]
122397893: CREB-binding protein isoform X1 [K04498; EC 2.3.1.48]
Med (122405052): mothers against decapentaplegic homolog 4 [K04501]
Rho1 (122400024): ras-like GTP-binding protein Rho1 isoform X1 [K04513]
122403237: rho-associated protein kinase 2 isoform X1 [K04514; EC 2.7.11.39]
Smr (122399617): nuclear receptor co-repressor 1 [K04650]
sog (122395032): chordin [K04657]
122398986: follistatin [K04661]
122398360: bone morphogenetic protein 4 [K04662]
wit (122399820): bone morphogenetic protein receptor type-2 [K04671; EC 2.7.11.30]
babo (122399433): TGF-beta receptor type-1 isoform X1 [K04674; EC 2.7.11.30]
sax (122404146): activin receptor type-1 isoform X1 [K04675; EC 2.7.11.30]
Mad (122397404): mothers against decapentaplegic homolog 1 [K04676]
Dad (122397339): mothers against decapentaplegic homolog 6 [K04677]
Smurf (122404616): E3 ubiquitin-protein ligase SMURF1 isoform X1 [K04678; EC 2.3.2.26]
Sara (122397310): MAD, mothers against decapentaplegic interacting protein [K04679]
122395610: retinoblastoma-like protein 1 [K04681]
122398588: transcription factor E2F4/5 [K04682]
Dp (122401853): transcription factor Dp-1 [K04683]
122395096: ribosomal protein S6 kinase beta-1-like [K04688; EC 2.7.11.1]
122398372: ribosomal protein S6 kinase beta-1-like [K04688; EC 2.7.11.1]
HDAC1 (122397080): histone deacetylase HDAC1 isoform X1 [K06067; EC 3.5.1.98]
fra (122403649): neogenin [K06766]
122402879: fibrillin 1 [K06825]
122404692: BMP and activin membrane-bound inhibitor [K10162]
Sin3A (122401059): paired amphipathic helix protein Sin3a [K11644]
tkv (122403101): bone morphogenetic protein receptor type-1B isoform X1 [K13578; EC 2.7.11.30]
put (122405177): activin receptor type-2A isoform X1 [K13596; EC 2.7.11.30]
mav (122398046): bone morphogenetic protein 6 [K16620]
emc (122396705): DNA-binding protein inhibitor ID, other [K17696]
122399191: homeobox protein TGIF1 [K19383]
MAN1 (122395023): inner nuclear membrane protein Man1 [K19410]
122402017: neuroblastoma suppressor of tumorigenicity 1 [K19558]
Actbeta (122403136): inhibin beta B chain [K22687]
122399917: thrombospondin type-1 domain-containing protein 4-like [K23377]
Smox (122400046): mothers against decapentaplegic homolog 3 [K23605]
122399708: Ski oncogene [K26503]
